RNA processing > organelle machinery > post-transcriptional gene expression regulation
Oryza sativa ssp. japonica, MapMan bin assignment (PLAZA 5.0)

Identifier: 16.11.5
Parent bin: RNA processing > organelle machinery
Child terms with annotated genes: RNA processing > organelle machinery > post-transcriptional gene expression regulation > plastidial mRNA chaperone (RLSB/BSF) (2); RNA processing > organelle machinery > post-transcriptional gene expression regulation > plastidial mRNA processing factor (SOT5) (1); RNA processing > organelle machinery > post-transcriptional gene expression regulation > plastidial mRNA processing factor (CRP1) (1); RNA processing > organelle machinery > post-transcriptional gene expression regulation > plastidial mRNA processing factor (PPR10) (2); RNA processing > organelle machinery > post-transcriptional gene expression regulation > plastidial transcript stability factor (HCF152) (2); RNA processing > organelle machinery > post-transcriptional gene expression regulation > plastidial transcript stability factor (HCF107) (1); RNA processing > organelle machinery > post-transcriptional gene expression regulation > plastidial RNA processing factor (PPR287) (1); RNA processing > organelle machinery > post-transcriptional gene expression regulation > mitochondrial transcript stability factor (MTSF1) (1); RNA processing > organelle machinery > post-transcriptional gene expression regulation > plastidial rRNA processing factor (SOT1) (1); RNA processing > organelle machinery > post-transcriptional gene expression regulation > plastidial RNA processing factor (SVR7) (1)

RNA processing > organelle machinery > post-transcriptional gene expression regulation > plastidial mRNA chaperone (RLSB/BSF) (2):
LOC4324446 LOC4339443

RNA processing > organelle machinery > post-transcriptional gene expression regulation > plastidial mRNA processing factor (SOT5) (1):
- LOC4325508 (pentatricopeptide repeat-containing protein At1g30610, chloroplastic)

RNA processing > organelle machinery > post-transcriptional gene expression regulation > plastidial mRNA processing factor (CRP1) (1):
- LOC4343532 (pentatricopeptide repeat-containing protein CRP1 homolog, chloroplastic-like)

RNA processing > organelle machinery > post-transcriptional gene expression regulation > plastidial mRNA processing factor (PPR10) (2):
- LOC4343774 (pentatricopeptide repeat-containing protein At5g02860)
- LOC112936097 (uncharacterized LOC112936097)

RNA processing > organelle machinery > post-transcriptional gene expression regulation > plastidial transcript stability factor (HCF152) (2):
- LOC4349537 (pentatricopeptide repeat-containing protein At3g09650, chloroplastic)
- LOC4351246 (pentatricopeptide repeat-containing protein At3g09650, chloroplastic)

RNA processing > organelle machinery > post-transcriptional gene expression regulation > plastidial transcript stability factor (HCF107) (1):
LOC4332620

RNA processing > organelle machinery > post-transcriptional gene expression regulation > plastidial RNA processing factor (PPR287) (1):
LOC4344860

RNA processing > organelle machinery > post-transcriptional gene expression regulation > mitochondrial transcript stability factor (MTSF1) (1):
- LOC4336229 (pentatricopeptide repeat-containing protein At1g06710, mitochondrial)

RNA processing > organelle machinery > post-transcriptional gene expression regulation > plastidial rRNA processing factor (SOT1) (1):
Os03g0856100

RNA processing > organelle machinery > post-transcriptional gene expression regulation > plastidial RNA processing factor (SVR7) (1):
- LOC4332063 (pentatricopeptide repeat-containing protein ATP4 homolog, chloroplastic-like)
